# Protein homeostasis > ubiquitin-proteasome system > ubiquitin-fold protein conjugation > ubiquitin conjugation (ubiquitylation) > ubiquitin-ligase E3 activities > U-Box E3 ligase activities > bifunctional co-chaperone and E3 ubiquitin ligase (CHIP)

Organism: Physcomitrium patens
Source: MapMan bin assignment (PLAZA 5.0)

Genes assigned to this bin (2):
- LOC112287778 (E3 ubiquitin-protein ligase CHIP)
- LOC112291607 (E3 ubiquitin-protein ligase CHIP)

Identifier: 19.2.2.1.4.2.3
Parent bin: Protein homeostasis > ubiquitin-proteasome system > ubiquitin-fold protein conjugation > ubiquitin conjugation (ubiquitylation) > ubiquitin-ligase E3 activities > U-Box E3 ligase activities
